Guanine degradation in Amanita muscaria Koide BX008

Class: Purine metabolism. Proteins placed by automatic annotation (unreviewed entries).

Sub-pathway: xanthine from guanine
Step 1 of 1: guanine deaminase (EC 3.5.4.3). Genes: M378DRAFT_157254 (A0A0C2XKJ9)
  guanine + H2O + H(+) = xanthine + NH4(+) [RHEA:14665]
